A KEGG organism pathway
Organism: Oratosquilla oratoria (Japanese mantis shrimp) (Eukaryotes > Animals > other Arthropods > Crustaceans)
Derived from the reference map by orthology, which does not show that the pathway is active here.
Only part of this genome's gene assignments is listed here.

Reactions
L-Tyrosine => L-Tyrosyl-tRNA(Tyr). ATP + L-Tyrosine + tRNA(Tyr) <=> AMP + Diphosphate + L-Tyrosyl-tRNA(Tyr) (R02918, EC 6.1.1.1). Catalysed by tyrosyl-tRNA synthetase: TyrRS-m (143025199).
L-Arginine => L-Arginyl-tRNA(Arg). ATP + L-Arginine + tRNA(Arg) <=> AMP + Diphosphate + L-Arginyl-tRNA(Arg) (R03646, EC 6.1.1.19). Catalysed by arginyl-tRNA synthetase: ArgRS-m (143019528), ArgRS (143026552).
L-Asparaginyl-tRNA(Asn) => L-Aspartyl-tRNA(Asn). L-Asparaginyl-tRNA(Asn) + L-Glutamate + Orthophosphate + ADP <=> L-Aspartyl-tRNA(Asn) + L-Glutamine + ATP + H2O (R04212, EC 6.3.5.6). Catalysed by aspartyl-tRNA(Asn)/glutamyl-tRNA(Gln) amidotransferase subunit B: GatB (143040663); aspartyl-tRNA(Asn)/glutamyl-tRNA(Gln) amidotransferase subunit C: GatC (143029607).
L-Glutamine => Glutaminyl-tRNA. ATP + L-Glutamine + tRNA(Gln) <=> AMP + Diphosphate + Glutaminyl-tRNA (R03652, EC 6.1.1.18). Catalysed by glutaminyl-tRNA synthetase: GlnRS (143040086), 143040438.
Glutaminyl-tRNA => L-Glutamyl-tRNA(Gln). Glutaminyl-tRNA + L-Glutamate + Orthophosphate + ADP <=> L-Glutamyl-tRNA(Gln) + L-Glutamine + ATP + H2O (R03905, EC 6.3.5.7). Catalysed by aspartyl-tRNA(Asn)/glutamyl-tRNA(Gln) amidotransferase subunit B: GatB; aspartyl-tRNA(Asn)/glutamyl-tRNA(Gln) amidotransferase subunit C: GatC.
Glycine => Glycyl-tRNA(Gly). ATP + Glycine + tRNA(Gly) <=> AMP + Diphosphate + Glycyl-tRNA(Gly) (R03654, EC 6.1.1.14). Catalysed by glycyl-tRNA synthetase: GlyRS (143035257).
L-Histidine => L-Histidyl-tRNA(His). ATP + L-Histidine + tRNA(His) <=> AMP + Diphosphate + L-Histidyl-tRNA(His) (R03655, EC 6.1.1.21). Catalysed by histidyl-tRNA synthetase: HisRS (143039554).
L-Isoleucine => L-Isoleucyl-tRNA(Ile). ATP + L-Isoleucine + tRNA(Ile) <=> AMP + Diphosphate + L-Isoleucyl-tRNA(Ile) (R03656, EC 6.1.1.5). Catalysed by isoleucyl-tRNA synthetase: IleRS-m (143036487), IleRS (143037483).
L-Leucine => L-Leucyl-tRNA. ATP + L-Leucine + tRNA(Leu) <=> AMP + Diphosphate + L-Leucyl-tRNA (R03657, EC 6.1.1.4). Catalysed by leucyl-tRNA synthetase: LeuRS (143028347), LeuRS-m (143037556).
L-Lysine => L-Lysyl-tRNA. ATP + L-Lysine + tRNA(Lys) <=> AMP + Diphosphate + L-Lysyl-tRNA (R03658, EC 6.1.1.6). Catalysed by lysyl-tRNA synthetase, class II: LysRS (143029795).
L-Methionyl-tRNA + 10-Formyltetrahydrofolate <=> Tetrahydrofolate + N-Formylmethionyl-tRNA (R03940, EC 2.1.2.9). Catalysed by methionyl-tRNA formyltransferase: 143023902.
L-Phenylalanine => L-Phenylalanyl-tRNA(Phe). ATP + L-Phenylalanine + tRNA(Phe) <=> AMP + Diphosphate + L-Phenylalanyl-tRNA(Phe) (R03660, EC 6.1.1.20). Catalysed by phenylalanyl-tRNA synthetase alpha chain: PheRS-m (143026627); phenylalanyl-tRNA synthetase beta chain: beta-PheRS (143033925).
L-Proline => L-Prolyl-tRNA(Pro). ATP + L-Proline + tRNA(Pro) <=> AMP + Diphosphate + L-Prolyl-tRNA(Pro) (R03661, EC 6.1.1.15). Catalysed by prolyl-tRNA synthetase: ProRS-m (143033469).
L-Serine => L-Seryl-tRNA(Ser). ATP + L-Serine + tRNA(Ser) <=> AMP + Diphosphate + L-Seryl-tRNA(Ser) (R03662, EC 6.1.1.11). Catalysed by seryl-tRNA synthetase: SerRS (143020675), Slimp (143039568), SerRS-m (143040999).
L-Threonine => L-Threonyl-tRNA(Thr). ATP + L-Threonine + tRNA(Thr) <=> AMP + Diphosphate + L-Threonyl-tRNA(Thr) (R03663, EC 6.1.1.3). Catalysed by threonyl-tRNA synthetase: ThrRS (143028498).
L-Tryptophan => L-Tryptophanyl-tRNA(Trp). ATP + L-Tryptophan + tRNA(Trp) <=> AMP + Diphosphate + L-Tryptophanyl-tRNA(Trp) (R03664, EC 6.1.1.2). Catalysed by tryptophanyl-tRNA synthetase: TrpRS-m (143020627), TrpRS (143041187).
L-Valine => L-Valyl-tRNA(Val). ATP + L-Valine + tRNA(Val) <=> AMP + Diphosphate + L-Valyl-tRNA(Val) (R03665, EC 6.1.1.9). Catalysed by valyl-tRNA synthetase: 143029143, ValRS (143036970).
L-Aspartate => L-Aspartyl-tRNA(Asp). tRNA(Asp) + L-Aspartate + ATP <=> L-Aspartyl-tRNA(Asp) + Diphosphate + AMP (R05577, EC 6.1.1.12). Catalysed by aspartyl-tRNA synthetase: AspRS-m (143040243); aspartyl-tRNA synthetase: AspRS (143034661).
L-Glutamate => L-Glutamyl-tRNA(Glu). tRNA(Glu) + L-Glutamate + ATP <=> L-Glutamyl-tRNA(Glu) + Diphosphate + AMP (R05578, EC 6.1.1.17). Catalysed by glutamyl-tRNA synthetase: GluRS-m (143041441).
L-Serine => L-Seryl-tRNA(Sec). ATP + L-Serine + tRNA(Sec) <=> AMP + Diphosphate + L-Seryl-tRNA(Sec) (R08218, EC 6.1.1.11). Catalysed by seryl-tRNA synthetase: SerRS, Slimp, SerRS-m.
L-Seryl-tRNA(Sec) => O-Phosphoseryl-tRNA(Sec). L-Seryl-tRNA(Sec) + ATP <=> O-Phosphoseryl-tRNA(Sec) + ADP (R08223, EC 2.7.1.164). Catalysed by O-phosphoseryl-tRNA(Sec) kinase: Pstk (143032372).
O-Phosphoseryl-tRNA(Sec) => L-Selenocysteinyl-tRNA(Sec). O-Phosphoseryl-tRNA(Sec) + Selenophosphoric acid + H2O <=> L-Selenocysteinyl-tRNA(Sec) + 2 Orthophosphate (R08224, EC 2.9.1.2). Catalysed by O-phospho-L-seryl-tRNASec:L-selenocysteinyl-tRNA synthase: SecS (143026601).

This pathway is Aminoacyl-tRNA biosynthesis - Oratosquilla oratoria (Japanese mantis shrimp).
KEGG pathway oot00970
Class: Genetic Information Processing > Translation
